Organism: Actinacidiphila glaucinigra. Proteins placed by automatic annotation (unreviewed entries).

Member: phosphoenolpyruvate guanylyltransferase (EC 2.7.7.105). Genes: fbiD (SAMN05216252_108103, A0A239GY18)
  phosphoenolpyruvate + GTP + H(+) = enolpyruvoyl-2-diphospho-5'-guanosine + diphosphate [RHEA:30519]
Other members. Genes: SAMN05216252_10218 (A0A239AKX4), SAMN05216252_10217 (A0A239ALR8)

Pathway: coenzyme F420 biosynthesis (cofactor biosynthesis) in Actinacidiphila glaucinigra.
